Peptidoglycan biosynthesis in Thermomonospora umbrina

Class: Cell wall biogenesis. Proteins placed by automatic annotation (unreviewed entries).

Member: D-alanine--D-alanine ligase (EC 6.3.2.4). Genes: ddl (DFJ69_0596, A0A3D9SMQ3), ddl (DFJ69_2732, A0A3D9SNS0), ddl (DFJ69_4531, A0A3D9STA3)
  2 D-alanine + ATP = D-alanyl-D-alanine + ADP + phosphate + H(+) [RHEA:11224]
Member: UDP-N-acetylmuramate dehydrogenase (EC 1.3.1.98). Genes: murB (DFJ69_3570, A0A3D9SR28)
  UDP-N-acetyl-alpha-D-muramate + NADP(+) = UDP-N-acetyl-3-O-(1-carboxyvinyl)-alpha-D-glucosamine + NADPH + H(+) [RHEA:12248]
Member: glutamate racemase (EC 5.1.1.3). Genes: murI (DFJ69_4135, A0A3D9SX69)
  L-glutamate = D-glutamate [RHEA:12813]
Member: UDP-N-acetylmuramoyl-L-alanine--D-glutamate ligase (EC 6.3.2.9). Genes: murD (DFJ69_5201, A0A3D9SVS9)
  UDP-N-acetyl-alpha-D-muramoyl-L-alanine + D-glutamate + ATP = UDP-N-acetyl-alpha-D-muramoyl-L-alanyl-D-glutamate + ADP + phosphate + H(+) [RHEA:16429]
Member: UDP-N-acetylglucosamine 1-carboxyvinyltransferase (EC 2.5.1.7). Genes: murA (DFJ69_2993, A0A3D9SSR4)
  phosphoenolpyruvate + UDP-N-acetyl-alpha-D-glucosamine = UDP-N-acetyl-3-O-(1-carboxyvinyl)-alpha-D-glucosamine + phosphate [RHEA:18681]
Member: UDP-N-acetylmuramate--L-alanine ligase (EC 6.3.2.8). Genes: murC (DFJ69_5204, A0A3D9SYS4)
  UDP-N-acetyl-alpha-D-muramate + L-alanine + ATP = UDP-N-acetyl-alpha-D-muramoyl-L-alanine + ADP + phosphate + H(+) [RHEA:23372]
Member: UDP-N-acetylmuramoyl-L-alanyl-D-glutamate--2,6-diaminopimelate ligase (EC 6.3.2.13). Genes: murE (DFJ69_5198, A0A3D9T4Q8)
  UDP-N-acetyl-alpha-D-muramoyl-L-alanyl-D-glutamate + meso-2,6-diaminopimelate + ATP = UDP-N-acetyl-alpha-D-muramoyl-L-alanyl-gamma-D-glutamyl-meso-2,6-diaminopimelate + ADP + phosphate + H(+) [RHEA:23676]
Member: peptidoglycan glycosyltransferase (EC 2.4.99.28). Genes: rodA (DFJ69_0983, A0A3D9SI60)
  [GlcNAc-(1->4)-Mur2Ac(oyl-L-Ala-gamma-D-Glu-L-Lys-D-Ala-D-Ala)](n)-di-trans,octa-cis-undecaprenyl diphosphate + beta-D-GlcNAc-(1->4)-Mur2Ac(oyl-L-Ala-gamma-D-Glu-L-Lys-D-Ala-D-Ala)-di-trans,octa-cis-undecaprenyl diphosphate = [GlcNAc-(1->4)-Mur2Ac(oyl-L-Ala-gamma-D-Glu-L-Lys-D-Ala-D-Ala)](n+1)-di-trans,octa-cis-undecaprenyl diphosphate + di-trans,octa-cis-undecaprenyl diphosphate + H(+) [RHEA:23708]
Member: UDP-N-acetylmuramoyl-tripeptide--D-alanyl-D-alanine ligase (EC 6.3.2.10). Genes: murF (DFJ69_5199, A0A3D9T356)
  D-alanyl-D-alanine + UDP-N-acetyl-alpha-D-muramoyl-L-alanyl-gamma-D-glutamyl-meso-2,6-diaminopimelate + ATP = UDP-N-acetyl-alpha-D-muramoyl-L-alanyl-gamma-D-glutamyl-meso-2,6-diaminopimeloyl-D-alanyl-D-alanine + ADP + phosphate + H(+) [RHEA:28374]
Member: phospho-N-acetylmuramoyl-pentapeptide-transferase (EC 2.7.8.13). Genes: mraY (DFJ69_5200, A0A3D9SUS0)
  UDP-N-acetyl-alpha-D-muramoyl-L-alanyl-gamma-D-glutamyl-meso-2,6-diaminopimeloyl-D-alanyl-D-alanine + di-trans,octa-cis-undecaprenyl phosphate = di-trans,octa-cis-undecaprenyl diphospho-N-acetyl-alpha-D-muramoyl-L-alanyl-D-glutamyl-meso-2,6-diaminopimeloyl-D-alanyl-D-alanine + UMP [RHEA:28386]
Member: undecaprenyldiphospho-muramoylpentapeptide beta-N-acetylglucosaminyltransferase (EC 2.4.1.227). Genes: murG (DFJ69_5203, A0A3D9SUP4)
  di-trans,octa-cis-undecaprenyl diphospho-N-acetyl-alpha-D-muramoyl-L-alanyl-D-glutamyl-meso-2,6-diaminopimeloyl-D-alanyl-D-alanine + UDP-N-acetyl-alpha-D-glucosamine = di-trans,octa-cis-undecaprenyl diphospho-[N-acetyl-alpha-D-glucosaminyl-(1->4)]-N-acetyl-alpha-D-muramoyl-L-alanyl-D-glutamyl-meso-2,6-diaminopimeloyl-D-alanyl-D-alanine + UDP + H(+) [RHEA:31227]
Member: lipid II isoglutaminyl synthase (glutamine-hydrolyzing) (EC 6.3.5.13); glutaminase (EC 3.5.1.2). Genes: gatD (DFJ69_1970, A0A3D9SRF4)
  beta-D-GlcNAc-(1->4)-Mur2Ac(oyl-L-Ala-gamma-D-Glu-L-Lys-D-Ala-D-Ala)-di-trans,octa-cis-undecaprenyl diphosphate + L-glutamine + ATP + H2O = beta-D-GlcNAc-(1->4)-Mur2Ac(oyl-L-Ala-D-isoglutaminyl-L-Lys-D-Ala-D-Ala)-di-trans,octa-cis-undecaprenyl diphosphate + L-glutamate + ADP + phosphate + H(+) [RHEA:57928]
  L-glutamine + H2O = L-glutamate + NH4(+) [RHEA:15889]
Member: lipid II isoglutaminyl synthase (glutamine-hydrolyzing) (EC 6.3.5.13). Genes: murT (DFJ69_1971, A0A3D9SVD1)
  beta-D-GlcNAc-(1->4)-Mur2Ac(oyl-L-Ala-gamma-D-Glu-L-Lys-D-Ala-D-Ala)-di-trans,octa-cis-undecaprenyl diphosphate + L-glutamine + ATP + H2O = beta-D-GlcNAc-(1->4)-Mur2Ac(oyl-L-Ala-D-isoglutaminyl-L-Lys-D-Ala-D-Ala)-di-trans,octa-cis-undecaprenyl diphosphate + L-glutamate + ADP + phosphate + H(+) [RHEA:57928]
  beta-D-GlcNAc-(1->4)-Mur2Ac(oyl-L-Ala-gamma-D-Glu-L-Lys-D-Ala-D-Ala)-di-trans,octa-cis-undecaprenyl diphosphate + ATP = beta-D-GlcNAc-(1->4)-Mur2Ac(oyl-L-Ala-gamma-D-O-P-Glu-L-Lys-D-Ala-D-Ala)-di-trans,octa-cis-undecaprenyl diphosphate + ADP [RHEA:59488]
  beta-D-GlcNAc-(1->4)-Mur2Ac(oyl-L-Ala-gamma-D-O-P-Glu-L-Lys-D-Ala-D-Ala)-di-trans,octa-cis-undecaprenyl diphosphate + NH4(+) = beta-D-GlcNAc-(1->4)-Mur2Ac(oyl-L-Ala-D-isoglutaminyl-L-Lys-D-Ala-D-Ala)-di-trans,octa-cis-undecaprenyl diphosphate + phosphate + H(+) [RHEA:57932]
Other members. Genes: DFJ69_5021 (A0A3D9SUQ0), DFJ69_5638 (A0A3D9SVX7), DFJ69_5637 (A0A3D9SW89), DFJ69_4926 (A0A3D9SZD0), DFJ69_3401 (A0A3D9T259), DFJ69_5087 (A0A3D9T4E8)
